# RNA processing > pre-mRNA splicing > U2-type-intron-specific major spliceosome > U1 small nuclear ribonucleoprotein particle (snRNP)

Organism: Oryza sativa ssp. japonica
Source: MapMan bin assignment (PLAZA 5.0)

RNA processing > pre-mRNA splicing > U2-type-intron-specific major spliceosome > U1 small nuclear ribonucleoprotein particle (snRNP) > protein factor (U1-70K) (1):
LOC4347985

RNA processing > pre-mRNA splicing > U2-type-intron-specific major spliceosome > U1 small nuclear ribonucleoprotein particle (snRNP) > protein factor (U1A) (1):
- LOC4337846 (U1 small nuclear ribonucleoprotein A-like)

RNA processing > pre-mRNA splicing > U2-type-intron-specific major spliceosome > U1 small nuclear ribonucleoprotein particle (snRNP) > protein factor (U1C) (1):
- LOC4328958 (U1 small nuclear ribonucleoprotein C-1)

RNA processing > pre-mRNA splicing > U2-type-intron-specific major spliceosome > U1 small nuclear ribonucleoprotein particle (snRNP) > pre-mRNA splicing regulator (DDX5) (2):
LOC9268869, LOC9271802

RNA processing > pre-mRNA splicing > U2-type-intron-specific major spliceosome > U1 small nuclear ribonucleoprotein particle (snRNP) > accessory protein activities (8):
LOC4345578 LOC4329919 LOC4334750 LOC4343144 LOC4348939 LOC4345436 LOC4332022 LOC4327802

Identifier: 16.2.1.1
Parent bin: RNA processing > pre-mRNA splicing > U2-type-intron-specific major spliceosome
Child terms with annotated genes: RNA processing > pre-mRNA splicing > U2-type-intron-specific major spliceosome > U1 small nuclear ribonucleoprotein particle (snRNP) > protein factor (U1-70K) (1); RNA processing > pre-mRNA splicing > U2-type-intron-specific major spliceosome > U1 small nuclear ribonucleoprotein particle (snRNP) > protein factor (U1A) (1); RNA processing > pre-mRNA splicing > U2-type-intron-specific major spliceosome > U1 small nuclear ribonucleoprotein particle (snRNP) > protein factor (U1C) (1); RNA processing > pre-mRNA splicing > U2-type-intron-specific major spliceosome > U1 small nuclear ribonucleoprotein particle (snRNP) > pre-mRNA splicing regulator (DDX5) (2); RNA processing > pre-mRNA splicing > U2-type-intron-specific major spliceosome > U1 small nuclear ribonucleoprotein particle (snRNP) > accessory protein activities (8)
